Aminoacyl-tRNA biosynthesis - Varibaculum cambriense
KEGG pathway vcb00970
Organism: Varibaculum cambriense (Prokaryotes > Bacteria > Actinomycetota > Varibaculum)
Projected from a reference pathway through KEGG orthologs, so not all of it need apply to this organism.
Class: Genetic Information Processing > Translation

Reactions:
* L-Arginine => L-Arginyl-tRNA(Arg). ATP + L-Arginine + tRNA(Arg) <=> AMP + Diphosphate + L-Arginyl-tRNA(Arg) (R03646, EC 6.1.1.19). Catalysed by arginyl-tRNA synthetase: argS (CYK25_009930).
* L-Asparaginyl-tRNA(Asn) => L-Aspartyl-tRNA(Asn). L-Asparaginyl-tRNA(Asn) + L-Glutamate + Orthophosphate + ADP <=> L-Aspartyl-tRNA(Asn) + L-Glutamine + ATP + H2O (R04212, EC 6.3.5.6). Catalysed by aspartyl-tRNA(Asn)/glutamyl-tRNA(Gln) amidotransferase subunit B: gatB (CYK25_006380).
* L-Cysteine => L-Cysteinyl-tRNA(Cys). ATP + L-Cysteine + tRNA(Cys) <=> AMP + Diphosphate + L-Cysteinyl-tRNA(Cys) (R03650, EC 6.1.1.16). Catalysed by cysteinyl-tRNA synthetase: cysS (CYK25_010550).
* Glutaminyl-tRNA => L-Glutamyl-tRNA(Gln). Glutaminyl-tRNA + L-Glutamate + Orthophosphate + ADP <=> L-Glutamyl-tRNA(Gln) + L-Glutamine + ATP + H2O (R03905, EC 6.3.5.7). Catalysed by aspartyl-tRNA(Asn)/glutamyl-tRNA(Gln) amidotransferase subunit B: gatB.
* Glycine => Glycyl-tRNA(Gly). ATP + Glycine + tRNA(Gly) <=> AMP + Diphosphate + Glycyl-tRNA(Gly) (R03654, EC 6.1.1.14). Catalysed by glycyl-tRNA synthetase: CYK25_006895.
* L-Histidine => L-Histidyl-tRNA(His). ATP + L-Histidine + tRNA(His) <=> AMP + Diphosphate + L-Histidyl-tRNA(His) (R03655, EC 6.1.1.21). Catalysed by histidyl-tRNA synthetase: CYK25_004065.
* L-Lysine => L-Lysyl-tRNA. ATP + L-Lysine + tRNA(Lys) <=> AMP + Diphosphate + L-Lysyl-tRNA (R03658, EC 6.1.1.6). Catalysed by lysyl-tRNA synthetase, class II: lysX (CYK25_006480).
* L-Methionine => L-Methionyl-tRNA. ATP + L-Methionine + tRNA(Met) <=> AMP + Diphosphate + L-Methionyl-tRNA (R03659, EC 6.1.1.10). Catalysed by methionyl-tRNA synthetase: metG (CYK25_000915).
* L-Methionyl-tRNA + 10-Formyltetrahydrofolate <=> Tetrahydrofolate + N-Formylmethionyl-tRNA (R03940, EC 2.1.2.9). Catalysed by methionyl-tRNA formyltransferase: fmt (CYK25_004780).
* L-Phenylalanine => L-Phenylalanyl-tRNA(Phe). ATP + L-Phenylalanine + tRNA(Phe) <=> AMP + Diphosphate + L-Phenylalanyl-tRNA(Phe) (R03660, EC 6.1.1.20). Catalysed by phenylalanyl-tRNA synthetase alpha chain: pheS (CYK25_008535); phenylalanyl-tRNA synthetase beta chain: pheT (CYK25_008530).
* L-Proline => L-Prolyl-tRNA(Pro). ATP + L-Proline + tRNA(Pro) <=> AMP + Diphosphate + L-Prolyl-tRNA(Pro) (R03661, EC 6.1.1.15). Catalysed by prolyl-tRNA synthetase: CYK25_002940.
* L-Threonine => L-Threonyl-tRNA(Thr). ATP + L-Threonine + tRNA(Thr) <=> AMP + Diphosphate + L-Threonyl-tRNA(Thr) (R03663, EC 6.1.1.3). Catalysed by threonyl-tRNA synthetase: thrS (CYK25_004285).
* L-Tryptophan => L-Tryptophanyl-tRNA(Trp). ATP + L-Tryptophan + tRNA(Trp) <=> AMP + Diphosphate + L-Tryptophanyl-tRNA(Trp) (R03664, EC 6.1.1.2). Catalysed by tryptophanyl-tRNA synthetase: trpS (CYK25_007040).
* L-Valine => L-Valyl-tRNA(Val). ATP + L-Valine + tRNA(Val) <=> AMP + Diphosphate + L-Valyl-tRNA(Val) (R03665, EC 6.1.1.9). Catalysed by valyl-tRNA synthetase: valS (CYK25_004925).
* L-Aspartate => L-Aspartyl-tRNA(Asp). tRNA(Asp) + L-Aspartate + ATP <=> L-Aspartyl-tRNA(Asp) + Diphosphate + AMP (R05577, EC 6.1.1.12). Catalysed by aspartyl-tRNA synthetase: aspS (CYK25_004400).
* L-Glutamate => L-Glutamyl-tRNA(Glu). tRNA(Glu) + L-Glutamate + ATP <=> L-Glutamyl-tRNA(Glu) + Diphosphate + AMP (R05578, EC 6.1.1.17). Catalysed by glutamyl-tRNA synthetase: CYK25_004280.

Other genes on the map:
* CYK25_001180: tRNA-Ala [K14218]
* CYK25_008190: tRNA-Ala [K14218]
* CYK25_010715: tRNA-Ala [K14218]
* CYK25_005495: tRNA-Arg [K14219]
* CYK25_008460: tRNA-Arg [K14219]
* CYK25_009920: tRNA-Arg [K14219]
* CYK25_008515: tRNA-Asn [K14220]
* CYK25_010455: tRNA-Asp [K14221]
* CYK25_003580: tRNA-Cys [K14222]
* CYK25_004055: tRNA-Gln [K14223]
* CYK25_006670: tRNA-Gln [K14223]
* CYK25_004060: tRNA-Glu [K14224]
* CYK25_010460: tRNA-Glu [K14224]
* CYK25_003575: tRNA-Gly [K14225]
* CYK25_003910: tRNA-Gly [K14225]
* CYK25_007315: tRNA-Gly [K14225]
* CYK25_008230: tRNA-His [K14226]
* CYK25_010720: tRNA-Ile [K14227]
* CYK25_003625: tRNA-Leu [K14228]
* CYK25_004080: tRNA-Leu [K14228]
* CYK25_004220: tRNA-Leu [K14228]
* CYK25_006990: tRNA-Leu [K14228]
* CYK25_010015: tRNA-Leu [K14228]
* CYK25_006975: tRNA-Lys [K14229]
* CYK25_006980: tRNA-Lys [K14229]
* CYK25_010825: tRNA-Lys [K14229]
* CYK25_006040: tRNA-Met [K14230]
* CYK25_008525: tRNA-Ile [K14230]
* CYK25_010085: tRNA-Met [K14230]
* CYK25_010450: tRNA-Phe [K14231]
* CYK25_000155: tRNA-Pro [K14232]
* CYK25_003810: tRNA-Pro [K14232]
* CYK25_003905: tRNA-Pro [K14232]
* CYK25_007175: tRNA-Ser [K14233]
* CYK25_007800: tRNA-Ser [K14233]
* CYK25_008485: tRNA-Ser [K14233]
* CYK25_009460: tRNA-Ser [K14233]
* CYK25_000205: tRNA-Thr [K14234]
* CYK25_002565: tRNA-Thr [K14234]
* CYK25_010090: tRNA-Thr [K14234]
* CYK25_000570: tRNA-Trp [K14235]
* CYK25_010095: tRNA-Tyr [K14236]
* CYK25_003010: tRNA-Val [K14237]
* CYK25_003585: tRNA-Val [K14237]
* CYK25_003855: tRNA-Val [K14237]
